RNA polymerase in Magnetospira QH-2

Genome GCF_000968135.1 (Alphaproteobacteria); 7 of 16 orthologous groups present.

- RpoA, DNA-directed RNA polymerase, alpha subunit/40 kD subunit (COG0202): MGMAQ_RS13120 (WP_046021889.1, 338 aa)
- RpoB, DNA-directed RNA polymerase, beta subunit/140 kD subunit (COG0085): MGMAQ_RS13280 (WP_046021920.1, 1384 aa)
- RpoC, DNA-directed RNA polymerase, beta' subunit/160 kD subunit (COG0086): MGMAQ_RS13275 (WP_046021919.1, 1401 aa)
- RpoD, DNA-directed RNA polymerase, sigma subunit (sigma70/sigma32) (COG0568): MGMAQ_RS02325 (WP_046022869.1, 693 aa), MGMAQ_RS07185 (WP_148560884.1, 202 aa), MGMAQ_RS15380 (WP_046022243.1, 296 aa)
- RpoE, DNA-directed RNA polymerase specialized sigma subunit, sigma24 family (COG1595): MGMAQ_RS06805 (WP_065814680.1, 172 aa), MGMAQ_RS18030 (WP_052716533.1, 200 aa)
- RpoN, DNA-directed RNA polymerase specialized sigma subunit, sigma54 homolog (COG1508): MGMAQ_RS15815 (WP_046022311.1, 512 aa)
- RpoZ, DNA-directed RNA polymerase, subunit K/omega (COG1758): MGMAQ_RS07935 (WP_046021115.1, 129 aa)
Not found in this genome: RpoE (COG3343), RpoEps (COG5503), RpoF (COG1460), FliA (COG1191), RPB5 (COG2012), RPB7 (COG1095), RPB9 (COG1594), RPB11 (COG1761), RPC10 (COG1996)
